Organism: Streptomyces hawaiiensis. Proteins placed by automatic annotation (unreviewed entries).

Sub-pathway: L-glutamate 5-semialdehyde from L-glutamate
Step 1 of 2: glutamate 5-kinase (EC 2.7.2.11). Genes: proB (CEB94_13960, A0A6G5RCH4)
  L-glutamate + ATP = L-glutamyl 5-phosphate + ADP [RHEA:14877]
Step 2 of 2: glutamate-5-semialdehyde dehydrogenase (EC 1.2.1.41). Genes: proA (CEB94_13950, A0A6G5RDF9)
  L-glutamate 5-semialdehyde + phosphate + NADP(+) = L-glutamyl 5-phosphate + NADPH + H(+) [RHEA:19541]

Sub-pathway: L-proline from L-glutamate 5-semialdehyde
Step 1 of 1: pyrroline-5-carboxylate reductase (EC 1.5.1.2). Genes: proC (CEB94_23250, A0A5B9BH64)
  L-proline + NAD(+) = (S)-1-pyrroline-5-carboxylate + NADH + 2 H(+) [RHEA:14105]
  L-proline + NADP(+) = (S)-1-pyrroline-5-carboxylate + NADPH + 2 H(+) [RHEA:14109]

Not placed at a step:
Other members. Genes: rocD (CEB94_06485, A0A6G5R9P1)

Pathway: L-proline biosynthesis (amino-acid biosynthesis) in Streptomyces hawaiiensis.
